Protein export - Mycolicibacterium sediminis
KEGG pathway msei03060
Organism: Mycolicibacterium sediminis (Prokaryotes > Bacteria > Actinomycetota > Mycolicibacterium)
Derived from the reference map by orthology, which does not show that the pathway is active here.
Class: Genetic Information Processing > Folding, sorting and degradation

Genes:
* MSEDJ_46490: membrane protein [K01551; EC 7.3.2.7, 7.3.-.-]
* secA1 (MSEDJ_27730): protein translocase subunit SecA 1 [K03070; EC 7.4.2.8]
* secA2 (MSEDJ_41740): protein translocase subunit SecA 2 [K03070; EC 7.4.2.8]
* MSEDJ_36780: preprotein translocase subunit SecD [K03072]
* secE (MSEDJ_23080): protein translocase subunit SecE [K03073]
* secF (MSEDJ_36790): protein-export membrane protein SecF [K03074]
* secG (MSEDJ_37910): preprotein translocase subunit SecG [K03075]
* secY (MSEDJ_24200): protein translocase subunit SecY [K03076]
* lepB (MSEDJ_34020): signal peptidase I [K03100; EC 3.4.21.89]
* lspA (MSEDJ_38670): lipoprotein signal peptidase [K03101; EC 3.4.23.36]
* MSEDJ_56820: hypothetical protein [K03101; EC 3.4.23.36]
* ffh (MSEDJ_33850): signal recognition particle protein [K03106; EC 3.6.5.4]
* ftsY (MSEDJ_33810): signal recognition particle receptor FtsY [K03110]
* tatA (MSEDJ_45540): Sec-independent protein translocase protein TatA [K03116]
* tatB (MSEDJ_53410): sec-independent protein translocase protein TatB [K03117]
* tatC (MSEDJ_45530): Sec-independent protein translocase protein TatC [K03118]
* yajC (MSEDJ_36770): preprotein translocase subunit YajC [K03210]
* MSEDJ_12930: YidC/Oxa1 family membrane protein insertase [K03217]
